Organism: Punica granatum
Source: MapMan bin assignment (PLAZA 5.0)

Regulatory protein (3):
PGR142G0079, PGR142G1418, PGR004G0294

Regulatory protein (13):
PGR004G1546 PGR031G2242 PGR031G3293 PGR031G3527 PGR042G1836 PGR042G3009 PGR044G1002 PGR044G1428 PGR044G1780 PGR044G2507 PGR083G0818 PGR142G0114 PGR142G4327

Regulatory protein (2):
PGR004G1746, PGR031G1636

MapMan bin: Cell wall organisation > cellulose > cellulose-hemicellulose network assembly
Identifier: 21.1.2
Parent bin: Cell wall organisation > cellulose
Child terms with annotated genes: Cell wall organisation > cellulose > cellulose-hemicellulose network assembly > regulatory protein (CTL) (3); Cell wall organisation > cellulose > cellulose-hemicellulose network assembly > regulatory protein (COB) (13); Cell wall organisation > cellulose > cellulose-hemicellulose network assembly > regulatory protein (KOBITO) (2)
